Organism: Pleionea mediterranea. Proteins placed by automatic annotation (unreviewed entries).

Sub-pathway: glycine from L-threonine
Step 1 of 2: L-threonine 3-dehydrogenase (EC 1.1.1.103). Genes: tdh (C8D97_109171, A0A316FLM1)
  L-threonine + NAD(+) = (2S)-2-amino-3-oxobutanoate + NADH + H(+) [RHEA:13161]
Step 2 of 2: glycine C-acetyltransferase (EC 2.3.1.29). Genes: kbl (C8D97_109172, A0A316FI74)
  glycine + acetyl-CoA = (2S)-2-amino-3-oxobutanoate + CoA [RHEA:20736]

Pathway: L-threonine degradation via oxydo-reductase pathway (amino-acid degradation) in Pleionea mediterranea.
